Pentose and glucuronate interconversions - Cyanothece sp. PCC 7425
KEGG pathway cyn00040
Organism: Cyanothece sp. PCC 7425 (Prokaryotes > Bacteria > Cyanobacteriota > Cyanothece)
Projected from a reference pathway through KEGG orthologs, so not all of it need apply to this organism.
Class: Metabolism > Carbohydrate metabolism

Reactions:
* UDP-glucose <=> UDP-glucuronate. UDP-glucose + H2O + 2 NAD+ <=> UDP-glucuronate + 2 NADH + 2 H+ (R00286, EC 1.1.1.22). Catalysed by UDPglucose 6-dehydrogenase: Cyan7425_3290.
* Xylitol <=> D-Xylulose. Xylitol + NAD+ <=> D-Xylulose + NADH + H+ (R01896, EC 1.1.1.14). Catalysed by L-iditol 2-dehydrogenase: Cyan7425_0626, Cyan7425_1170.
* D-Glucose 1-phosphate => UDP-glucose. UTP + D-Glucose 1-phosphate <=> Diphosphate + UDP-glucose (R00289, EC 2.7.7.9). Catalysed by UTP---glucose-1-phosphate uridylyltransferase: Cyan7425_3932.
* D-Ribulose 5-phosphate <=> D-Xylulose 5-phosphate (R01529, EC 5.1.3.1). Catalysed by ribulose-phosphate 3-epimerase: Cyan7425_1996.
* D-Ribulose <=> D-Ribulose 5-phosphate. ATP + D-Ribulose <=> ADP + D-Ribulose 5-phosphate (R01526, EC 2.7.1.47). Catalysed by D-ribulokinase: Cyan7425_0870.
